A KEGG organism pathway
Organism: Archaeoglobus veneficus (Prokaryotes > Archaea > Methanobacteriota > Archaeoglobus)
Derived from the reference map by orthology, which does not show that the pathway is active here.

Reaction sequence 1 (genes listed for only part of it):
Step 1: L-Aspartate => 4-Phospho-L-aspartate. ATP + L-Aspartate <=> ADP + 4-Phospho-L-aspartate (R00480, EC 2.7.2.4). Catalysed by aspartate kinase: Arcve_1361.
Step 2: 4-Phospho-L-aspartate => L-Aspartate 4-semialdehyde. L-Aspartate 4-semialdehyde + Orthophosphate + NADP+ <=> 4-Phospho-L-aspartate + NADPH + H+ (R02291, EC 1.2.1.11). Catalysed by aspartate-semialdehyde dehydrogenase: Arcve_2134.
Step 3: L-Aspartate 4-semialdehyde <=> L-Homoserine. L-Homoserine + NAD+ <=> L-Aspartate 4-semialdehyde + NADH + H+ (R01773, EC 1.1.1.3). Catalysed by homoserine dehydrogenase: Arcve_1587. Alternatively: L-Homoserine + NADP+ <=> L-Aspartate 4-semialdehyde + NADPH + H+ (R01775, EC 1.1.1.3). Catalysed by homoserine dehydrogenase: Arcve_1587.
Step 4: L-Homoserine <=> O-Succinyl-L-homoserine. Reaction R01777. No gene is listed for this step.
Step 5: O-Succinyl-L-homoserine => L-Cystathionine. Reaction R03260. No gene is listed for this step.
Step 6: From the product of step 3: L-Homoserine => O-Phospho-L-homoserine. Reaction R01771. No gene is listed for this step.
Step 7: O-Phospho-L-homoserine => L-Cystathionine. Reaction R13363. No gene is listed for this step.
Step 8: L-Cystathionine => L-Homocysteine. Reaction R01286. No gene is listed for this step.
Step 9: L-Homocysteine => L-Methionine. 5-Methyltetrahydropteroyltri-L-glutamate + L-Homocysteine <=> Tetrahydropteroyltri-L-glutamate + L-Methionine (R04405, EC 2.1.1.14). Catalysed by 5-methyltetrahydropteroyltriglutamate--homocysteine methyltransferase: Arcve_1754.

Reaction sequence 2 (genes listed for only part of it):
Step 1: L-Methionine => S-Adenosyl-L-methionine. Orthophosphate + Diphosphate + S-Adenosyl-L-methionine <=> ATP + L-Methionine + H2O (R00177, EC 2.5.1.6). Catalysed by S-adenosylmethionine synthetase: Arcve_1035.
Step 2: S-Adenosyl-L-methionine => S-Adenosyl-L-homocysteine. Reaction R04858. No gene is listed for this step.
Step 3: S-Adenosyl-L-homocysteine => L-Homocysteine. S-Adenosyl-L-homocysteine + H2O <=> Adenosine + L-Homocysteine (R00192, EC 3.13.2.1). Catalysed by adenosylhomocysteinase: Arcve_2041.
Step 4: L-Serine + L-Homocysteine => L-Cystathionine. Reaction R01290. No gene is listed for this step.

Further reactions:
  S-Adenosyl-L-methionine => S-Adenosylmethioninamine. S-Adenosyl-L-methionine + H+ <=> S-Adenosylmethioninamine + CO2 (R00178, EC 4.1.1.50). Catalysed by S-adenosylmethionine decarboxylase: Arcve_0368.
  S-Adenosylmethioninamine => 5'-Methylthioadenosine. S-Adenosylmethioninamine + Putrescine <=> 5'-Methylthioadenosine + Spermidine (R01920, EC 2.5.1.16). Catalysed by spermidine synthase: Arcve_1201.
  S-Methyl-5-thio-D-ribose 1-phosphate <=> S-Methyl-5-thio-D-ribulose 1-phosphate (R04420, EC 5.3.1.23). Catalysed by methylthioribose-1-phosphate isomerase: Arcve_1789.
  5'-Methylthioadenosine => 5'-S-Methyl-5'-thioinosine. 5'-Methylthioadenosine + H2O <=> 5'-S-Methyl-5'-thioinosine + Ammonia (R09660, EC 3.5.4.31). Catalysed by 5-methylthioadenosine/S-adenosylhomocysteine deaminase: Arcve_1094, Arcve_1135.
  5'-S-Methyl-5'-thioinosine => S-Methyl-5-thio-D-ribose 1-phosphate. 5'-S-Methyl-5'-thioinosine + Orthophosphate <=> Hypoxanthine + S-Methyl-5-thio-D-ribose 1-phosphate (R09668, EC 2.4.2.44). Catalysed by 5'-methylthioinosine phosphorylase: Arcve_1093.
  L-Aspartate 4-semialdehyde => L-Homocysteine. Hydrogen sulfide + L-Aspartate 4-semialdehyde + 2 Reduced ferredoxin + 2 H+ <=> L-Homocysteine + H2O + 2 Oxidized ferredoxin (R12505, EC 2.8.1.16). Catalysed by L-aspartate semialdehyde sulfurtransferase: Arcve_1085; L-aspartate semialdehyde sulfurtransferase ferredoxin: Arcve_1084, Arcve_2049.
  S-Inosyl-L-homocysteine => S-Adenosyl-L-homocysteine. S-Adenosyl-L-homocysteine + H2O <=> S-Inosyl-L-homocysteine + Ammonia (R00193, EC 3.5.4.28). Catalysed by 5-methylthioadenosine/S-adenosylhomocysteine deaminase: Arcve_1094, Arcve_1135.
  2-Oxobutanoate <=> (S)-2-Aminobutanoate. (S)-2-Aminobutanoate + 2-Oxoglutarate <=> 2-Oxobutanoate + L-Glutamate (R10991, EC 2.6.1.42). Catalysed by branched-chain amino acid aminotransferase: Arcve_1585.
  3-Sulfino-L-alanine => 3-Sulfinylpyruvate. 3-Sulfino-L-alanine + 2-Oxoglutarate <=> 3-Sulfinylpyruvate + L-Glutamate (R02619, EC 2.6.1.1). Catalysed by aspartate aminotransferase: Arcve_1070.
  L-Cysteine <=> Mercaptopyruvate. L-Cysteine + 2-Oxoglutarate <=> Mercaptopyruvate + Glutamate (R00896, EC 2.6.1.1). Catalysed by aspartate aminotransferase: Arcve_1070.
  L-Cysteate <=> 3-Sulfopyruvate. L-Cysteate + 2-Oxoglutarate <=> 3-Sulfopyruvate + L-Glutamate (R02433, EC 2.6.1.1). Catalysed by aspartate aminotransferase: Arcve_1070.
  L-Cysteine <=> D-Cysteine (R00903, EC 5.1.1.10). Catalysed by amino-acid racemase: Arcve_1821.
  3-Phosphonooxypyruvate <=> 3-Phospho-D-glycerate. 3-Phospho-D-glycerate + NAD+ <=> 3-Phosphonooxypyruvate + NADH + H+ (R01513, EC 1.1.1.95). Catalysed by D-3-phosphoglycerate dehydrogenase / 2-oxoglutarate reductase: Arcve_1526.
  (2R)-3-Sulfolactate <=> 3-Sulfopyruvate. (2R)-3-Sulfolactate + NAD+ <=> 3-Sulfopyruvate + NADH + H+ (R07136, EC 1.1.1.37). Catalysed by malate dehydrogenase: Arcve_1885.

This pathway is Cysteine and methionine metabolism - Archaeoglobus veneficus.
KEGG pathway ave00270
Class: Metabolism > Amino acid metabolism

Cysteine and methionine are sulfur-containing amino acids. Cysteine is synthesized from serine through different pathways in different organism groups. In bacteria and plants, cysteine is converted from serine (via acetylserine) by transfer of hydrogen sulfide. In animals, methionine-derived homocysteine is used as sulfur source and its condensation product with serine (cystathionine) is converted to cysteine. Cysteine is metabolized to pyruvate in multiple routes. Methionine is an essential amino acid, which animals cannot synthesize. In bacteria and plants, methionine is synthesized from aspartate. S-Adenosylmethionine (SAM), synthesized from methionine and ATP, is a methyl group donor in many important transfer reactions including DNA methylation for regulation of gene expression. SAM may also be used to regenerate methionine in the methionine salvage pathway.
